Sphingolipid metabolism - Puntigrus tetrazona (Sumatra barb)
KEGG pathway ptet00600
Organism: Puntigrus tetrazona (Sumatra barb) (Eukaryotes > Animals > Fishes > Cypriniformes)
Derived from the reference map by orthology, which does not show that the pathway is active here.
Class: Metabolism > Lipid metabolism

Sphingosine biosynthesis (module M00099, complete in this genome)
1. Palmitoyl-CoA => 3-Dehydrosphinganine. Palmitoyl-CoA + L-Serine <=> 3-Dehydrosphinganine + CoA + CO2 (R01281, EC 2.3.1.50). Catalysed by serine palmitoyltransferase: sptlc2b (122325052), sptlc1 (122353158), sptlc3 (122356390), sptlc2a (122362061).
2. 3-Dehydrosphinganine => Sphinganine. Sphinganine + NADP+ <=> 3-Dehydrosphinganine + NADPH + H+ (R02978, EC 1.1.1.102). Catalysed by 3-dehydrosphinganine reductase: kdsr (122357300).
3. Sphinganine => Dihydroceramide. Acyl-CoA + Sphinganine <=> CoA + Dihydroceramide (R06517, EC 2.3.1.291, 2.3.1.297, 2.3.1.298, 2.3.1.299). Catalysed by sphingoid base N-stearoyltransferase: cers1 (122327407); sphingoid base N-palmitoyltransferase: cers5 (122327386), cers6 (122352073); very-long-chain ceramide synthase: cers2a (122323715), cers4a (122328228), cers4b (122335599), cers2b (122360426); very-long-chain ceramide synthase / ultra-long-chain ceramide synthase: cers3a (122348536), cers3b (122362568).
4. Dihydroceramide => N-Acylsphingosine. Dihydroceramide + 2 Ferrocytochrome b5 + Oxygen + 2 H+ <=> N-Acylsphingosine + 2 Ferricytochrome b5 + 2 H2O (R06519, EC 1.14.19.17). Catalysed by sphingolipid 4-desaturase/C4-monooxygenase: degs1 (122356468), degs2 (122362278).
5. N-Acylsphingosine => Sphingosine. N-Acylsphingosine + H2O <=> Fatty acid + Sphingosine (R01494, EC 3.5.1.23). Catalysed by alkaline ceramidase: acer2 (122348776), acer1 (122350124); acid ceramidase: asah1b (122349984), asah1a (122357205); neutral ceramidase: asah2 (122355450).

Lactosylceramide biosynthesis (module M00066, complete in this genome)
1. N-Acylsphingosine => Glucosylceramide. UDP-glucose + N-Acylsphingosine <=> UDP + Glucosylceramide (R01497, EC 2.4.1.80). Catalysed by ceramide glucosyltransferase: ugcg (122352721).
2. Glucosylceramide => Lactosylceramide. Glucosylceramide + UDP-alpha-D-galactose <=> Lactosylceramide + UDP (R03354, EC 2.4.1.274). Catalysed by beta-1,4-galactosyltransferase 6: b4galt6 (122325175); beta-1,4-galactosyltransferase 5: b4galt5 (122328761).

Sphingosine degradation (module M00100, complete in this genome)
1. Sphingosine => Sphingosine 1-phosphate. Sphingosine + ATP <=> Sphingosine 1-phosphate + ADP (R01926, EC 2.7.1.91). Catalysed by sphingosine kinase: 122341573, sphk2 (122360398).
2. Sphingosine 1-phosphate => Ethanolamine phosphate. Sphingosine 1-phosphate <=> Ethanolamine phosphate + Hexadecenal (R06516, EC 4.1.2.27). Catalysed by sphinganine-1-phosphate aldolase: sgpl1 (122356658).

Sulfoglycolipids biosynthesis, ceramide/1-alkyl-2-acylglycerol => sulfatide/seminolipid (module M00067, complete in this genome)
1. N-Acylsphingosine => Galactosylceramide. UDP-alpha-D-galactose + N-Acylsphingosine <=> UDP + Galactosylceramide (R01500, EC 2.4.1.47). Catalysed by ceramide galactosyltransferase: ugt8 (122346325).
2. Galactosylceramide => Sulfatide. 3'-Phosphoadenylyl sulfate + Galactosylceramide <=> Adenosine 3',5'-bisphosphate + Sulfatide (R04017, EC 2.8.2.11). Catalysed by galactosylceramide sulfotransferase: gal3st1b (122333874), 122341600, gal3st1a (122345625).
3. New starting compound: 1-Alkyl-2-acylglycerol => Galactosyl-1-alkyl-2-acylglycerol. 1-Alkyl-2-acylglycerol + UDP-alpha-D-galactose <=> Galactosyl-1-alkyl-2-acylglycerol + UDP (R10804, EC 2.4.1.47). Catalysed by ceramide galactosyltransferase: ugt8.
4. Galactosyl-1-alkyl-2-acylglycerol => Seminolipid. 3'-Phosphoadenylyl sulfate + Galactosyl-1-alkyl-2-acylglycerol <=> Adenosine 3',5'-bisphosphate + Seminolipid (R10805, EC 2.8.2.11). Catalysed by galactosylceramide sulfotransferase: gal3st1b, 122341600, gal3st1a.

Further reactions
  Dihydroceramide => Sphinganine. Dihydroceramide + H2O <=> Fatty acid + Sphinganine (R06518, EC 3.5.1.23). Catalysed by dihydroceramidase: acer3 (122331840); acid ceramidase: asah1b, asah1a; neutral ceramidase: asah2.
  Sphinganine => Sphinganine 1-phosphate. ATP + Sphinganine <=> ADP + Sphinganine 1-phosphate (R02976, EC 2.7.1.91). Catalysed by sphingosine kinase: 122341573, sphk2.
  Sphinganine 1-phosphate => Ethanolamine phosphate. Sphinganine 1-phosphate <=> Ethanolamine phosphate + Hexadecanal (R02464, EC 4.1.2.27). Catalysed by sphinganine-1-phosphate aldolase: sgpl1.
  Sphinganine 1-phosphate => Sphinganine. Sphinganine 1-phosphate + H2O <=> Sphinganine + Orthophosphate (R06520, EC 3.1.3.4). Catalysed by phospholipid phosphatase: plpp3 (122324591), plpp2b (122327743), plpp2a (122335685), ppap2d (122339013), plpp1b (122349987), plpp1a (122353111); sphingosine-1-phosphate phosphatase 1: sgpp1a (122343244), sgpp1b (122356636); sphingosine-1-phosphate phosphotase 2: sgpp2 (122358828).
  Phytoceramide => Phytosphingosine. Phytoceramide + H2O <=> Fatty acid + Phytosphingosine (R06528, EC 3.5.1.23). Catalysed by acid ceramidase: asah1b, asah1a; neutral ceramidase: asah2.
  N-Acylsphingosine => Ceramide 1-phosphate. ATP + N-Acylsphingosine <=> ADP + Ceramide 1-phosphate (R01495, EC 2.7.1.138). Catalysed by ceramide kinase: zgc:158263 (122329305), 122342640, cerk (122342801).
  Ceramide 1-phosphate => N-Acylsphingosine. Ceramide 1-phosphate + H2O <=> N-Acylsphingosine + Orthophosphate (R06522, EC 3.1.3.4). Catalysed by phospholipid phosphatase: plpp3, plpp2b, plpp2a, ppap2d, plpp1b, plpp1a; sphingosine-1-phosphate phosphatase 1: sgpp1a, sgpp1b; sphingosine-1-phosphate phosphotase 2: sgpp2.
  Galactosylceramide => N-Acylsphingosine. Galactosylceramide + H2O <=> D-Galactose + N-Acylsphingosine (R03617, EC 3.2.1.46). Catalysed by galactosylceramidase: galca (122325431), galcb (122361425).
  Sphingomyelin => N-Acylsphingosine. Sphingomyelin + H2O <=> N-Acylsphingosine + Choline phosphate (R02541, EC 3.1.4.12). Catalysed by sphingomyelin phosphodiesterase: smpd1 (122352942); sphingomyelin phosphodiesterase 2: smpd2a (122329312), smpd2b (122347068); sphingomyelin phosphodiesterase 3: smpd3 (122331054), smpd5 (122360545); sphingomyelin phosphodiesterase 4: smpd4 (122326362).
  N-Acylsphingosine <=> Sphingomyelin. N-Acylsphingosine + Phosphatidylcholine <=> Sphingomyelin + 1,2-Diacyl-sn-glycerol (R08969, EC 2.7.8.27). Catalysed by sphingomyelin synthase / ceramide phosphoethanolamine synthase / phosphatidylethanolamine phospholipase C: 122329517, 122329700, sgms2a (122348975), sgms1b (122355592), sgms1a (122361436).
  N-Acylsphingosine => Ceramide phosphoethanolamine. Phosphatidylethanolamine + N-Acylsphingosine <=> Ceramide phosphoethanolamine + 1,2-Diacyl-sn-glycerol (R13541, EC 2.7.8.48). Catalysed by sphingomyelin synthase / ceramide phosphoethanolamine synthase / phosphatidylethanolamine phospholipase C: 122329517, 122329700, sgms2a, sgms1b, sgms1a; ceramide phosphoethanolamine synthase / phosphatidylethanolamine phospholipase C: 122333514, samd8a (122362302).
  Digalactosylceramide => Galactosylceramide. Digalactosylceramide + H2O <=> Galactosylceramide + D-Galactose (R04019, EC 3.2.1.22). Catalysed by alpha-galactosidase: gla (122357448).
  Sulfatide => Galactosylceramide. Sulfatide + H2O <=> Galactosylceramide + Sulfate (R04856, EC 3.1.6.8). Catalysed by arylsulfatase A: arsa (122363018).
  Digalactosylceramide => Digalactosylceramide sulfate. 3'-Phosphoadenylyl sulfate + Digalactosylceramide <=> Adenosine 3',5'-bisphosphate + Digalactosylceramide sulfate (R05105, EC 2.8.2.11). Catalysed by galactosylceramide sulfotransferase: gal3st1b, 122341600, gal3st1a.
  Sphingosine => N-Acylsphingosine. Acyl-CoA + Sphingosine <=> CoA + N-Acylsphingosine (R01496, EC 2.3.1.291, 2.3.1.297, 2.3.1.298, 2.3.1.299). Catalysed by sphingoid base N-stearoyltransferase: cers1; sphingoid base N-palmitoyltransferase: cers5, cers6; very-long-chain ceramide synthase: cers2a, cers4a, cers4b, cers2b; very-long-chain ceramide synthase / ultra-long-chain ceramide synthase: cers3a, cers3b.
  Sphingosine => Psychosine. UDP-alpha-D-galactose + Sphingosine <=> UDP + Psychosine (R01928, EC 2.4.1.47). Catalysed by ceramide galactosyltransferase: ugt8.
  Psychosine => Sphingosine. Psychosine + H2O <=> D-Galactose + Sphingosine (R13179, EC 3.2.1.46). Catalysed by galactosylceramidase: galca, galcb.
  Glucosylceramide => N-Acylsphingosine. Glucosylceramide + H2O <=> D-Glucose + N-Acylsphingosine (R01498, EC 3.2.1.45). Catalysed by glucosylceramidase: gba1 (122360153); non-lysosomal glucosylceramidase: gba2 (122349238).
  Lactosylceramide => Glucosylceramide. Lactosylceramide + H2O <=> Glucosylceramide + D-Galactose (R03355, EC 3.2.1.23). Catalysed by beta-galactosidase: glb1 (122343140).
  Lactosylceramide => Lactosylceramide sulfate. 3'-Phosphoadenylyl sulfate + Lactosylceramide <=> Adenosine 3',5'-bisphosphate + Lactosylceramide sulfate (R12960, EC 2.8.2.11). Catalysed by galactosylceramide sulfotransferase: gal3st1b, 122341600, gal3st1a.
  Lactosylceramide sulfate => Lactosylceramide. Lactosylceramide sulfate + H2O <=> Lactosylceramide + Sulfate (R12961, EC 3.1.6.8). Catalysed by arylsulfatase A: arsa.
  Lactosylceramide sulfate => Gangliotriaosylceramide-II3 sulfate. UDP-N-acetyl-D-galactosamine + Lactosylceramide sulfate <=> UDP + Gangliotriaosylceramide-II3 sulfate (R12962, EC 2.4.1.92). Catalysed by (N-Acetylneuraminyl)-galactosylglucosylceramide N-acetylgalactosaminyltransferase: b4galnt1a (122329311), b4galnt1b (122347215).
  Gangliotriaosylceramide-II3 sulfate => Lactosylceramide sulfate. Gangliotriaosylceramide-II3 sulfate + H2O <=> Lactosylceramide sulfate + N-Acetyl-D-galactosamine (R12963, EC 3.2.1.52). Catalysed by hexosaminidase: hexa (122331208), hexb (122345290).
  Sphingosine 1-phosphate => Sphingosine. Sphingosine 1-phosphate + H2O <=> Sphingosine + Orthophosphate (R06521, EC 3.1.3.4). Catalysed by phospholipid phosphatase: plpp3, plpp2b, plpp2a, ppap2d, plpp1b, plpp1a; sphingosine-1-phosphate phosphatase 1: sgpp1a, sgpp1b; sphingosine-1-phosphate phosphotase 2: sgpp2.
  GM4 => Galactosylceramide. Galactosylceramide + N-Acetylneuraminate <=> GM4 + H2O (R04018, EC 3.2.1.18). Catalysed by sialidase-1: 122323484, 122323486; sialidase-2/3/4: neu3.1 (122326178), 122326918.
  Globoside => alpha-D-Galactosyl-(1->4)-beta-D-galactosyl-(1->4)-beta-D-glucosyl-(1<->1)-ceramide. alpha-D-Galactosyl-(1->4)-beta-D-galactosyl-(1->4)-beta-D-glucosyl-(1<->1)-ceramide + N-Acetyl-D-galactosamine <=> Globoside + H2O (R04184, EC 3.2.1.52). Catalysed by hexosaminidase: hexa, hexb.
  alpha-D-Galactosyl-(1->4)-beta-D-galactosyl-(1->4)-beta-D-glucosyl-(1<->1)-ceramide => Lactosylceramide. alpha-D-Galactosyl-(1->4)-beta-D-galactosyl-(1->4)-beta-D-glucosyl-(1<->1)-ceramide + H2O <=> D-Galactose + Lactosylceramide (R03618, EC 3.2.1.22). Catalysed by alpha-galactosidase: gla.
  D-Galactosyl-N-acetyl-D-galactosaminyl-(N-acetylneuraminyl)-D-galactosyl-D-glucosylceramide => N-Acetyl-D-galactosaminyl-(N-acetylneuraminyl)-D-galactosyl-D-glucosylceramide. D-Galactosyl-N-acetyl-D-galactosaminyl-(N-acetylneuraminyl)-D-galactosyl-D-glucosylceramide + H2O <=> N-Acetyl-D-galactosaminyl-(N-acetylneuraminyl)-D-galactosyl-D-glucosylceramide + D-Galactose (R04633, EC 3.2.1.23). Catalysed by beta-galactosidase: glb1.
  N-Acetyl-D-galactosaminyl-(N-acetylneuraminyl)-D-galactosyl-D-glucosylceramide => GM3. N-Acetyl-D-galactosaminyl-(N-acetylneuraminyl)-D-galactosyl-D-glucosylceramide + H2O <=> GM3 + N-Acetyl-D-galactosamine (R04586, EC 3.2.1.52). Catalysed by hexosaminidase: hexa, hexb.
  GM3 => Lactosylceramide. Lactosylceramide + N-Acetylneuraminate <=> GM3 + H2O (R03491, EC 3.2.1.18). Catalysed by sialidase-1: 122323484, 122323486; sialidase-2/3/4: neu3.1, 122326918.
  GA1 => GA2. GA1 + H2O <=> GA2 + D-Galactose (R05112, EC 3.2.1.23). Catalysed by beta-galactosidase: glb1.
  GA2 => Lactosylceramide. GA2 + H2O <=> Lactosylceramide + N-Acetyl-D-galactosamine (R03492, EC 3.2.1.52). Catalysed by hexosaminidase: hexa, hexb.
  D-Glucosylsphingosine => Sphingosine. D-Glucosylsphingosine + H2O <=> D-Glucose + Sphingosine (R13178, EC 3.2.1.45). Catalysed by glucosylceramidase: gba1; non-lysosomal glucosylceramidase: gba2.

Other genes on the map
  psap (122356317): prosaposin isoform X1 [K12382]
  gm2a (122357195): ganglioside GM2 activator [K12383]

Modules complete in this genome
  Lactosylceramide biosynthesis (M00066)
  Sphingosine biosynthesis (M00099)
  Sphingosine degradation (M00100)
  Sulfoglycolipids biosynthesis, ceramide/1-alkyl-2-acylglycerol => sulfatide/seminolipid (M00067)
  Ceramide biosynthesis (M00094)
